Glycine, serine and threonine metabolism in unclassified Bacteroidales (metagenomic species pangenome msp_1989)
Subsystem of Gut microbiome atlas model msp_1989, a genome-scale metabolic model of unclassified Bacteroidales (metagenomic species pangenome msp_1989). It holds 17 reactions.
The model file names no subsystems; reactions are grouped by the subsystem or pathway that their identifiers have in BiGG, VMH, KEGG or MetaCyc, so a group may be only a fragment of its pathway.

1. Succinyl-CoA:glycine C-succinyl-transferase(decarboxylating), EC 2.3.1.29, 2.3.1.37
   CoA + L-2-Amino-acetoacetate -> Acetyl-CoA + Glycine  (cytosol)

2. L-Serine:glyoxylate aminotransferase, EC 2.6.1.45
   Glyoxalate + L-Serine <-> Glycine + Hydroxypyruvate  (cytosol)

3. 5,10-Methylenetetrahydrofolate:glycine hydroxymethyltransferase, EC 2.1.2.1
   H2O + Glycine + 5-10-Methylenetetrahydrofolate <-> L-Serine + Tetrahydrofolate  (cytosol)

4. L-serine ammonia-lyase, EC 4.2.1.13, 4.3.1.15, 4.3.1.17, 4.3.1.19
   L-Serine -> NH3 + Pyruvate  (cytosol)

5. CDPdiacylglycerol:L-serine 3-O-phosphatidyltransferase, EC 2.7.8.8
   L-Serine + CDP-diacylglycerol -> CMP + H+ + ps_BS  (cytosol)

6. S-aminomethyldihydrolipoylprotein:(6S)-tetrahydrofolate, EC 2.1.2.10
   Tetrahydrofolate + S-Aminomethyldihydrolipoylprotein <-> NH3 + 5-10-Methylenetetrahydrofolate + Dihydrolipolprotein  (cytosol)

7. dihydrolipoylprotein:NAD+ oxidoreductase, EC 1.8.1.4
   NAD + Dihydrolipolprotein <-> NADH + H+ + Lipoylprotein  (cytosol)

8. glycine:lipoylprotein oxidoreductase (decarboxylating and, EC 1.4.4.2
   Glycine + H+ + Lipoylprotein -> CO2 + S-Aminomethyldihydrolipoylprotein  (cytosol)

9. D-Glycerate:NADP+ 2-oxidoreductase, EC 1.1.1.26, 1.1.1.29, 1.1.1.81
   NADH + H+ + Hydroxypyruvate -> NAD + Glycerate  (cytosol)

10. D-Glycerate:NADP+ 2-oxidoreductase, EC 1.1.1.79, 1.1.1.81
   NADPH + H+ + Hydroxypyruvate -> NADP + Glycerate  (cytosol)

11. ATP:L-aspartate 4-phosphotransferase, EC 2.7.2.4
   ATP + L-Aspartate + H+ <-> ADP + 4-Phospho-L-aspartate  (cytosol)

12. L-Aspartate-4-semialdehyde:NADP+ oxidoreductase (phosphorylating), EC 1.2.1.11
   NADP + Phosphate + L-Aspartate4-semialdehyde <-> NADPH + 4-Phospho-L-aspartate  (cytosol)

13. L-Threonine:NAD+ oxidoreductase, EC 1.1.1.103
   NADH + H+ + L-2-Amino-acetoacetate -> NAD + L-Threonine  (cytosol)

14. 3-Phospho-D-glycerate:NAD+ 2-oxidoreductase, EC 1.1.1.95
   NADH + H+ + 3-Phosphonooxypyruvate -> NAD + 3-Phosphoglycerate  (cytosol)

15. 3-Phosphoserine:2-oxoglutarate aminotransferase, EC 2.6.1.52
   2-Oxoglutarate + phosphoserine <-> L-Glutamate + 3-Phosphonooxypyruvate  (cytosol)

16. L-2,4-diaminobutyrate:2-oxoglutarate 4-aminotransferase, EC 2.6.1.76
   L-Glutamate + L-Aspartate4-semialdehyde <-> 2-Oxoglutarate + L-2,4-Diaminobutyrate  (cytosol)

17. L-2,4-diaminobutanoate carboxy-lyase, EC 4.1.1.86
   H+ + L-2,4-Diaminobutyrate -> CO2 + 1,3-Propanediamine  (cytosol)